MapMan bin: External stimuli response > pathogen > pattern-triggered immunity (PTI) network > bacterial elicitor response
Species: Oropetium thomaeum
Database: MapMan bin assignment (PLAZA 5.0)
Identifier: 26.9.1.1
Parent bin: External stimuli response > pathogen > pattern-triggered immunity (PTI) network
Child terms with annotated genes: External stimuli response > pathogen > pattern-triggered immunity (PTI) network > bacterial elicitor response > FLS2-BAK1 flagellin receptor complex (8); External stimuli response > pathogen > pattern-triggered immunity (PTI) network > bacterial elicitor response > protein kinase (BSK1) (2); External stimuli response > pathogen > pattern-triggered immunity (PTI) network > bacterial elicitor response > protein kinase (PCRK) (2)

External stimuli response > pathogen > pattern-triggered immunity (PTI) network > bacterial elicitor response > FLS2-BAK1 flagellin receptor complex (8):
Ot_Chr1_g02544, Ot_Chr3_gn33546, Ot_Chr4_g00870, Ot_Chr4_g23701, Ot_Chr5_gn35878, Ot_Chr6_g27418, Ot_Chr6_gn37054, Ot_Chr9_g23236

External stimuli response > pathogen > pattern-triggered immunity (PTI) network > bacterial elicitor response > protein kinase (BSK1) (2):
Ot_Chr4_gn35312, Ot_Chr1_gn31034

External stimuli response > pathogen > pattern-triggered immunity (PTI) network > bacterial elicitor response > protein kinase (PCRK) (2):
Ot_Chr1_g04667, Ot_Chr1_gn30651
